Organism: Lipotes vexillifer. Proteins placed by automatic annotation (unreviewed entries).

Member: Delta(14)-sterol reductase (EC 1.3.1.70). Genes: LBR (A0A340WZN3)
  4,4-dimethyl-5alpha-cholesta-8,24-dien-3beta-ol + NADP(+) = 4,4-dimethyl-5alpha-cholesta-8,14,24-trien-3beta-ol + NADPH + H(+) [RHEA:18561]
  4,4-dimethyl-8,14-cholestadien-3beta-ol + NADPH + H(+) = 4,4-dimethyl-5alpha-cholest-8-en-3beta-ol + NADP(+) [RHEA:46812]
  5alpha-cholest-8,14-dien-3beta-ol + NADPH + H(+) = 5alpha-cholest-8-en-3beta-ol + NADP(+) [RHEA:46456]
Member: diphosphomevalonate decarboxylase (EC 4.1.1.33). Genes: MVD (A0A340Y7V9)
  (R)-5-diphosphomevalonate + ATP = isopentenyl diphosphate + ADP + CO2 + phosphate [RHEA:23732]
Member: 7-dehydrocholesterol reductase (EC 1.3.1.21); cholesterol-5,6-oxide hydrolase (EC 3.3.2.11). Genes: DHCR7 (A0A340XY01)
  cholesterol + NADP(+) = 7-dehydrocholesterol + NADPH + H(+) [RHEA:23984]
  7-dehydrodesmosterol + NADPH + H(+) = desmosterol + NADP(+) [RHEA:46740]
  5,6alpha-epoxy-5alpha-cholestan-3beta-ol + H2O = 5alpha-cholestane-3beta,5,6beta-triol [RHEA:11964]
  5,6beta-epoxy-5beta-cholestan-3beta-ol + H2O = 5alpha-cholestane-3beta,5,6beta-triol [RHEA:15113]
Member: Delta(14)-sterol reductase (EC 1.3.1.70). Genes: TM7SF2 (A0A340XKZ7)
  4,4-dimethyl-8,14-cholestadien-3beta-ol + NADPH + H(+) = 4,4-dimethyl-5alpha-cholest-8-en-3beta-ol + NADP(+) [RHEA:46812]
  4,4-dimethyl-5alpha-cholesta-8,24-dien-3beta-ol + NADP(+) = 4,4-dimethyl-5alpha-cholesta-8,14,24-trien-3beta-ol + NADPH + H(+) [RHEA:18561]
  5alpha-cholest-8,14-dien-3beta-ol + NADPH + H(+) = 5alpha-cholest-8-en-3beta-ol + NADP(+) [RHEA:46456]

Pathway: cholesterol biosynthesis (steroid biosynthesis) in Lipotes vexillifer.
